# Glycerophospholipid metabolism - Misgurnus anguillicaudatus (oriental weatherfish)
KEGG pathway manu00564
Organism: Misgurnus anguillicaudatus (oriental weatherfish) (Eukaryotes > Animals > Fishes > Cypriniformes)
Derived from the reference map by orthology, which does not show that the pathway is active here.
Class: Metabolism > Lipid metabolism

Phosphatidylcholine (PC) biosynthesis, choline => PC (module M00090, complete in this genome)
1) Choline => Choline phosphate. ATP + Choline <=> ADP + Choline phosphate (R01021, EC 2.7.1.32). Catalysed by choline/ethanolamine kinase: chkb (129418786), chka (129418802).
2) Choline phosphate => CDP-choline. CTP + Choline phosphate <=> Diphosphate + CDP-choline (R01890, EC 2.7.7.15). Catalysed by choline-phosphate cytidylyltransferase: pcyt1bb (129423798), pcyt1ba (129425566), pcyt1aa (129442724).
3) CDP-choline => Phosphatidylcholine. CDP-choline + 1,2-Diacyl-sn-glycerol <=> CMP + Phosphatidylcholine (R01321, EC 2.7.8.2). Catalysed by diacylglycerol cholinephosphotransferase: chpt1 (129432198).

Phosphatidylcholine (PC) biosynthesis, PE => PC (module M00091, complete in this genome)
1) Phosphatidylethanolamine => Phosphatidyl-N-methylethanolamine. S-Adenosyl-L-methionine + Phosphatidylethanolamine <=> S-Adenosyl-L-homocysteine + Phosphatidyl-N-methylethanolamine (R02056, EC 2.1.1.17). Catalysed by phosphatidylethanolamine/phosphatidyl-N-methylethanolamine N-methyltransferase: pemt (129421292).
2) Phosphatidyl-N-methylethanolamine => Phosphatidyl-N-dimethylethanolamine. S-Adenosyl-L-methionine + Phosphatidyl-N-methylethanolamine <=> S-Adenosyl-L-homocysteine + Phosphatidyl-N-dimethylethanolamine (R03424, EC 2.1.1.71). Catalysed by phosphatidylethanolamine/phosphatidyl-N-methylethanolamine N-methyltransferase: pemt.
3) Phosphatidyl-N-dimethylethanolamine => Phosphatidylcholine. S-Adenosyl-L-methionine + Phosphatidyl-N-dimethylethanolamine <=> S-Adenosyl-L-homocysteine + Phosphatidylcholine (R01320, EC 2.1.1.71). Catalysed by phosphatidylethanolamine/phosphatidyl-N-methylethanolamine N-methyltransferase: pemt.

Phosphatidylethanolamine (PE) biosynthesis, ethanolamine => PE (module M00092, complete in this genome)
1) Ethanolamine => Ethanolamine phosphate. ATP + Ethanolamine <=> ADP + Ethanolamine phosphate (R01468, EC 2.7.1.82). Catalysed by ethanolamine kinase: etnk2 (129427677), etnk1 (129432233), 129433239; choline/ethanolamine kinase: chkb, chka.
2) Ethanolamine phosphate => CDP-ethanolamine. CTP + Ethanolamine phosphate <=> Diphosphate + CDP-ethanolamine (R02038, EC 2.7.7.14). Catalysed by ethanolamine-phosphate cytidylyltransferase: pcyt2 (129452852).
3) CDP-ethanolamine => Phosphatidylethanolamine. CDP-ethanolamine + 1,2-Diacyl-sn-glycerol <=> CMP + Phosphatidylethanolamine (R02057, EC 2.7.8.1). Catalysed by ethanolaminephosphotransferase: selenoi (129430456).

Phosphatidylethanolamine (PE) biosynthesis, PA => PS => PE (module M00093, partly present)
1) Phosphatidate => CDP-diacylglycerol. CTP + Phosphatidate <=> Diphosphate + CDP-diacylglycerol (R01799, EC 2.7.7.41). Catalysed by phosphatidate cytidylyltransferase: cds2 (129439889), cds1 (129440539).
2) CDP-diacylglycerol => Phosphatidylserine. Reaction R01800. No gene is listed for this step.
3) Phosphatidylserine => Phosphatidylethanolamine. Phosphatidylserine <=> Phosphatidylethanolamine + CO2 (R02055, EC 4.1.1.65). Catalysed by phosphatidylserine decarboxylase: pisd (129440885).

Further reactions
Choline => Acetylcholine. Acetyl-CoA + Choline <=> CoA + Acetylcholine (R01023, EC 2.3.1.6). Catalysed by choline O-acetyltransferase: chata (129416807), 129421495.
Acetylcholine => Choline. Acetylcholine + H2O <=> Choline + Acetate (R01026, EC 3.1.1.7). Catalysed by acetylcholinesterase: ache (129441144).
Choline phosphate => Choline. Choline phosphate + H2O <=> Choline + Orthophosphate (R06871, EC 3.1.3.75). Catalysed by phosphoethanolamine/phosphocholine phosphatase: phospho1 (129436295).
Phosphatidylcholine => Phosphatidate. Phosphatidylcholine + H2O <=> Phosphatidate + Choline (R01310, EC 3.1.4.4). Catalysed by phospholipase D1/2: pld1b (129426114), pld2 (129440446), pld1a (129442237); phospholipase D3/4: 129418035, pld3 (129419528).
Phosphatidate => 1,2-Diacyl-sn-glycerol. Phosphatidate + H2O <=> 1,2-Diacyl-sn-glycerol + Orthophosphate (R02239, EC 3.1.3.4). Catalysed by phospholipid phosphatase: plpp1b (129413838), ppap2d (129429708), plpp3 (129430152), 129443142, plpp2a (129443145), plpp1a (129447247), plpp2b (129453551), 141351003, 141362411; phosphatidate phosphatase LPIN: lpin1a (129418318), lpin1b (129429918), lpin2 (129442120), 129450145; diacylglycerol diphosphate phosphatase / phosphatidate phosphatase: plpp4 (129416273), plpp5 (129447110).
1,2-Diacyl-sn-glycerol => Phosphatidate. ATP + 1,2-Diacyl-sn-glycerol <=> ADP + Phosphatidate (R02240, EC 2.7.1.107). Catalysed by diacylglycerol kinase (ATP): 129422103, dgkaa (129430337), dgki (129432077), dgkzb (129433991), 129438698, si:dkey-172j4.3 (129440076), dgkza (129445436), dgkg (129451626), dgkh (129451908).
Phosphatidylcholine => 1-Acyl-sn-glycero-3-phosphocholine. Phosphatidylcholine + H2O <=> 1-Acyl-sn-glycero-3-phosphocholine + Fatty acid (R01315, EC 3.1.1.4). Catalysed by secretory phospholipase A2: pla2g1b (129414273), pla2g12b (129416240), pla2g10 (129432054), proca1 (129437803), 129444586, 129446307, pla2g3 (129446459); phospholipase B1, membrane-associated: plb1 (129416954), 129416955, 129430049; cytosolic phospholipase A2: 129417585, 129417599, 129417600, 129417602, 129417612, 129417614, 129417755, pla2g4ab (129430138), 129439539, 129439541, pla2g4aa (129442370), 141365248; calcium-independent phospholipase A2: pla2g6 (129453687); HRAS-like suppressor 3: 129422197.
1-Acyl-sn-glycero-3-phosphocholine => Phosphatidylcholine. Acyl-CoA + 1-Acyl-sn-glycero-3-phosphocholine <=> CoA + Phosphatidylcholine (R01318, EC 2.3.1.23). Catalysed by lysophosphatidylcholine acyltransferase / lyso-PAF acetyltransferase: lpcat2 (129444634), 129447847, lpcat1 (129455396); lysophospholipid acyltransferase: lpcat4 (129453741); lysophospholipid acyltransferase 5: lpcat3 (129447877).
Phosphatidylcholine => 2-Acyl-sn-glycero-3-phosphocholine. Phosphatidylcholine + H2O <=> 2-Acyl-sn-glycero-3-phosphocholine + Fatty acid (R01316, EC 3.1.1.32). Catalysed by HRAS-like suppressor 3: 129422197.
Phosphatidylcholine => 1-Acyl-sn-glycero-3-phosphocholine. Phosphatidylcholine + Sterol <=> 1-Acyl-sn-glycero-3-phosphocholine + Steryl ester (R02114, EC 2.3.1.43). Catalysed by lecithin-cholesterol acyltransferase: lcat (129434350).
1-Acyl-sn-glycero-3-phosphocholine => sn-Glycero-3-phosphocholine. 1-Acyl-sn-glycero-3-phosphocholine + H2O <=> sn-Glycero-3-phosphocholine + Fatty acid (R02746, EC 3.1.1.5). Catalysed by lysophospholipase I: lypla1 (129453067); lysophospholipase III: pla2g15 (129434351); phospholipase B1, membrane-associated: plb1, 129416955, 129430049; lysophospholipid hydrolase: pnpla7a (129423470), pnpla7b (129440027), pnpla6 (129444204).
sn-Glycero-3-phosphocholine => sn-Glycerol 3-phosphate + Choline. sn-Glycero-3-phosphocholine + H2O <=> Choline + sn-Glycerol 3-phosphate (R01030, EC 3.1.4.2). Catalysed by glycerophosphocholine phosphodiesterase GPCPD1: gpcpd1 (129429411); glycerophosphocholine phosphodiesterase: gdpd5b (129438161).
sn-Glycerol 3-phosphate <=> Glycerone phosphate. sn-Glycerol 3-phosphate + NAD+ <=> Glycerone phosphate + NADH + H+ (R00842, EC 1.1.1.8). Catalysed by glycerol-3-phosphate dehydrogenase (NAD+): gpd1a (129414371), gpd1l (129448457), 129452895, gpd1c (129455224), 141362947.
1-Acyl-sn-glycerol 3-phosphate => Phosphatidate. Phosphatidate + CoA <=> 1-Acyl-sn-glycerol 3-phosphate + Acyl-CoA (R02241, EC 2.3.1.51). Catalysed by lysophosphatidate acyltransferase: agpat2 (129423078); lysocardiolipin and lysophospholipid acyltransferase: lclat1 (129415742); lysophospholipid acyltransferase 1/2: mboat2a (129416951), mboat2b (129428978), mboat1 (129448674), 141365357; lysophosphatidic acid acyltransferase / lysophosphatidylinositol acyltransferase: agpat4 (129415529), agpat3 (129444183); lysophosphatidiate acyltransferase: agpat5 (129415904).
sn-Glycerol 3-phosphate <=> Glycerone phosphate. sn-Glycerol 3-phosphate + FAD <=> Glycerone phosphate + FADH2 (R00848, EC 1.1.5.3). Catalysed by glycerol-3-phosphate dehydrogenase: gpd2 (129450451).
sn-Glycerol 3-phosphate => 1-Acyl-sn-glycerol 3-phosphate. sn-Glycerol 3-phosphate + Acyl-CoA <=> 1-Acyl-sn-glycerol 3-phosphate + CoA (R00851, EC 2.3.1.15). Catalysed by glycerol-3-phosphate O-acyltransferase 1/2: gpat2 (129413680), gpam (129421175); glycerol-3-phosphate O-acyltransferase 3/4: 129414303, gpat3 (129423173), gpat4 (129446590).
CDP-glycerol => sn-Glycerol 3-phosphate. CDP-glycerol + H2O <=> CMP + sn-Glycerol 3-phosphate (R00855, EC 3.6.1.16). Catalysed by manganese-dependent ADP-ribose/CDP-alcohol diphosphatase: adprm (129421367).
Phosphatidylcholine => Phosphatidylserine. Phosphatidylcholine + L-Serine <=> Phosphatidylserine + Choline (R07377). Catalysed by phosphatidylserine synthase 1: ptdss1a (129448913), ptdss1b (129455616).
Phosphatidylserine => 2-Acyl-sn-glycero-3-phosphoserine. Phosphatidylserine + H2O <=> 2-Acyl-sn-glycero-3-phosphoserine + Fatty acid (R04034, EC 3.1.1.111, 3.1.1.32). Catalysed by phosphatidylserine sn-1 acylhydrolase: pla1a (129451509); HRAS-like suppressor 3: 129422197.
2-Acyl-sn-glycero-3-phosphocholine => sn-Glycero-3-phosphocholine. 2-Acyl-sn-glycero-3-phosphocholine + H2O <=> sn-Glycero-3-phosphocholine + Fatty acid (R02747, EC 3.1.1.5). Catalysed by lysophospholipase II: lypla2 (129454395); phospholipase B1, membrane-associated: plb1, 129416955, 129430049; lysophospholipid hydrolase: pnpla7a, pnpla7b, pnpla6.
Phosphatidylethanolamine => Phosphatidate. Phosphatidylethanolamine + H2O <=> Ethanolamine + Phosphatidate (R02051, EC 3.1.4.4). Catalysed by phospholipase D1/2: pld1b, pld2, pld1a; phospholipase D3/4: 129418035, pld3.
Phosphatidylethanolamine => Ethanolamine phosphate + 1,2-Diacyl-sn-glycerol. Phosphatidylethanolamine + H2O <=> 1,2-Diacyl-sn-glycerol + Ethanolamine phosphate (R02052, EC 3.1.4.62). Catalysed by sphingomyelin synthase / ceramide phosphoethanolamine synthase / phosphatidylethanolamine phospholipase C: sgms1a (129417032), sgms1b (129420765), sgms2a (129444127); ceramide phosphoethanolamine synthase / phosphatidylethanolamine phospholipase C: samd8a (129417860), 129421060.
Ethanolamine phosphate => Acetaldehyde. Ethanolamine phosphate + H2O <=> Acetaldehyde + Ammonia + Orthophosphate (R00748, EC 4.2.3.2). Catalysed by ethanolamine-phosphate phospho-lyase: etnppl (129449646).
Ethanolamine phosphate => N-Methylethanolamine phosphate. S-Adenosyl-L-methionine + Ethanolamine phosphate <=> S-Adenosyl-L-homocysteine + N-Methylethanolamine phosphate (R02037, EC 2.1.1.103). Catalysed by phosphoethanolamine N-methyltransferase: 129422452, pmt (141350068).
N-Methylethanolamine phosphate => Phosphodimethylethanolamine. S-Adenosyl-L-methionine + N-Methylethanolamine phosphate <=> S-Adenosyl-L-homocysteine + Phosphodimethylethanolamine (R06868, EC 2.1.1.103). Catalysed by phosphoethanolamine N-methyltransferase: 129422452, pmt.
Phosphodimethylethanolamine => Choline phosphate. S-Adenosyl-L-methionine + Phosphodimethylethanolamine <=> S-Adenosyl-L-homocysteine + Choline phosphate (R06869, EC 2.1.1.103). Catalysed by phosphoethanolamine N-methyltransferase: 129422452, pmt.
Ethanolamine phosphate => Ethanolamine. Ethanolamine phosphate + H2O <=> Ethanolamine + Orthophosphate (R06870, EC 3.1.3.75). Catalysed by phosphoethanolamine/phosphocholine phosphatase: phospho1.
Phosphatidylethanolamine => 1-Acyl-sn-glycero-3-phosphoethanolamine. Phosphatidylethanolamine + H2O <=> 1-Acyl-sn-glycero-3-phosphoethanolamine + Fatty acid (R02053, EC 3.1.1.4). Catalysed by secretory phospholipase A2: pla2g1b, pla2g12b, pla2g10, proca1, 129444586, 129446307, pla2g3; phospholipase B1, membrane-associated: plb1, 129416955, 129430049; cytosolic phospholipase A2: 129417585, 129417599, 129417600, 129417602, 129417612, 129417614, 129417755, pla2g4ab, 129439539, 129439541, pla2g4aa, 141365248; calcium-independent phospholipase A2: pla2g6; HRAS-like suppressor 3: 129422197.
1-Acyl-sn-glycero-3-phosphoethanolamine => sn-Glycero-3-phosphoethanolamine. 1-Acyl-sn-glycero-3-phosphoethanolamine + H2O <=> Fatty acid + sn-Glycero-3-phosphoethanolamine (R03416, EC 3.1.1.5). Catalysed by lysophospholipase I: lypla1; phospholipase B1, membrane-associated: plb1, 129416955, 129430049; lysophospholipid hydrolase: pnpla7a, pnpla7b, pnpla6.
sn-Glycero-3-phosphoethanolamine => Ethanolamine + sn-Glycerol 3-phosphate. sn-Glycero-3-phosphoethanolamine + H2O <=> Ethanolamine + sn-Glycerol 3-phosphate (R01470, EC 3.1.4.2). Catalysed by glycerophosphocholine phosphodiesterase GPCPD1: gpcpd1; glycerophosphocholine phosphodiesterase: gdpd5b.
1-Acyl-sn-glycero-3-phosphoethanolamine => Phosphatidylethanolamine. Phosphatidylethanolamine + CoA <=> 1-Acyl-sn-glycero-3-phosphoethanolamine + Acyl-CoA (R04480, EC 2.3.1.23). Catalysed by lysophospholipid acyltransferase: lpcat4; lysophospholipid acyltransferase 5: lpcat3; lysophospholipid acyltransferase 1/2: mboat2a, mboat2b, mboat1, 141365357.
Phosphatidylethanolamine => 2-Acyl-sn-glycero-3-phosphoethanolamine. Phosphatidylethanolamine + H2O <=> 2-Acyl-sn-glycero-3-phosphoethanolamine + Fatty acid (R02054, EC 3.1.1.32). Catalysed by HRAS-like suppressor 3: 129422197.
2-Acyl-sn-glycero-3-phosphoethanolamine => sn-Glycero-3-phosphoethanolamine. 2-Acyl-sn-glycero-3-phosphoethanolamine + H2O <=> Fatty acid + sn-Glycero-3-phosphoethanolamine (R03417, EC 3.1.1.5). Catalysed by lysophospholipase II: lypla2; phospholipase B1, membrane-associated: plb1, 129416955, 129430049; lysophospholipid hydrolase: pnpla7a, pnpla7b, pnpla6.
Phosphatidylethanolamine => Phosphatidylserine. Phosphatidylethanolamine + L-Serine <=> Phosphatidylserine + Ethanolamine (R07376, EC 2.7.8.29). Catalysed by phosphatidylserine synthase 2: ptdss2 (129433839).
CDP-diacylglycerol => Phosphatidylglycerophosphate. CDP-diacylglycerol + sn-Glycerol 3-phosphate <=> CMP + Phosphatidylglycerophosphate (R01801, EC 2.7.8.5). Catalysed by CDP-diacylglycerol---glycerol-3-phosphate 3-phosphatidyltransferase: pgs1 (129421401).
CDP-diacylglycerol + Phosphatidylglycerol => Cardiolipin. Phosphatidylglycerol + CDP-diacylglycerol <=> Cardiolipin + CMP (R02030, EC 2.7.8.41). Catalysed by cardiolipin synthase (CMP-forming): crls1 (129418095).
Monolysocardiolipin => Cardiolipin. Acyl-CoA + Monolysocardiolipin <=> CoA + Cardiolipin (R09037, EC 2.3.1.-). Catalysed by monolysocardiolipin acyltransferase: tafazzin (129431007); lysocardiolipin and lysophospholipid acyltransferase: lclat1.
CDP-diacylglycerol => 1-Phosphatidyl-D-myo-inositol. CDP-diacylglycerol + myo-Inositol <=> CMP + 1-Phosphatidyl-D-myo-inositol (R01802, EC 2.7.8.11). Catalysed by CDP-diacylglycerol--inositol 3-phosphatidyltransferase: cdipt (129436356).
1-Acylglycerophosphoinositol => 1-Phosphatidyl-D-myo-inositol. Acyl-CoA + 1-Acylglycerophosphoinositol <=> CoA + 1-Phosphatidyl-D-myo-inositol (R09034, EC 2.3.1.-). Catalysed by lysocardiolipin and lysophospholipid acyltransferase: lclat1; lysophospholipid acyltransferase 7: mboat7 (129448215); lysophosphatidic acid acyltransferase / lysophosphatidylinositol acyltransferase: agpat4, agpat3.
1-Acyl-sn-glycero-3-phosphoserine => Phosphatidylserine. Acyl-CoA + 1-Acyl-sn-glycero-3-phosphoserine <=> CoA + Phosphatidylserine (R09035, EC 2.3.1.-). Catalysed by lysophospholipid acyltransferase: lpcat4; lysophospholipid acyltransferase 5: lpcat3; lysophospholipid acyltransferase 1/2: mboat2a, mboat2b, mboat1, 141365357.
1-Acyl-sn-glycero-3-phosphoglycerol => Phosphatidylglycerol. Acyl-CoA + 1-Acyl-sn-glycero-3-phosphoglycerol <=> CoA + Phosphatidylglycerol (R09036, EC 2.3.1.-). Catalysed by lysophosphatidylcholine acyltransferase / lyso-PAF acetyltransferase: lpcat2, 129447847, lpcat1; lysophospholipid acyltransferase: lpcat4; lysocardiolipin and lysophospholipid acyltransferase: lclat1; lysophosphatidylglycerol acyltransferase 1: lpgat1 (141350466).

Modules complete in this genome
Phosphatidylcholine (PC) biosynthesis, choline => PC (M00090)
Phosphatidylcholine (PC) biosynthesis, PE => PC (M00091)
Phosphatidylethanolamine (PE) biosynthesis, ethanolamine => PE (M00092)
